Organism: Trochodendron aralioides
Source: MapMan bin assignment (PLAZA 5.0)

Genes assigned to this bin (2):
- TAR629G2066
- TAR371G0384

MapMan bin: Amino acid metabolism > biosynthesis > aspartate family > aspartate-derived amino acids > aspartate kinase
Identifier: 4.1.2.2.1
Parent bin: Amino acid metabolism > biosynthesis > aspartate family > aspartate-derived amino acids
